A KEGG organism pathway
Organism: Contarinia nasturtii (swede midge) (Eukaryotes > Animals > Insects > Diptera)
Genes are placed on KEGG's reference pathway by orthology. The organism may not use every step.

Reactions
- (Glc)3 (GlcNAc)2 (Man)9 (PP-Dol)1 + Protein asparagine => Dolichyl diphosphate + (Glc)3 (GlcNAc)2 (Man)9 (Asn)1. Protein asparagine + G00008 <=> Dolichyl diphosphate + G00009 (R05976, EC 2.4.99.18). Catalysed by dolichyl-diphosphooligosaccharide---protein glycosyltransferase: Stt3B (116345218), Stt3A (116343652); dolichyl-diphosphooligosaccharide---protein glycosyltransferase subunit 1 (ribophorin I): 116351137; dolichyl-diphosphooligosaccharide---protein glycosyltransferase subunit 2 (ribophorin II): OstDelta (116343701); dolichyl-diphosphooligosaccharide---protein glycosyltransferase subunit DAD1/OST2: Dad1 (116341592); dolichyl-diphosphooligosaccharide---protein glycosyltransferase subunit DDOST/WBP1: Ost48 (116346392); dolichyl-diphosphooligosaccharide---protein glycosyltransferase subunit MAGT1/TUSC3: Ostgamma (116337449); oligosaccharyltransferase complex subunit OSTC: 116346296; transmembrane protein 258: kud (116336698).
- (GlcNAc)2 (Man)9 (Asn)1 => (GlcNAc)2 (Man)8 (Asn)1. H2O + G00011 <=> D-Mannose + G10694 (R06722, EC 3.2.1.209). Catalysed by endoplasmic reticulum Man9GlcNAc2 1,2-alpha-mannosidase: alpha-Man-Ib (116345876).
- (GlcNAc)2 (Man)8 (Asn)1 => (GlcNAc)2 (Man)5 (Asn)1. G10694 + 3 H2O <=> G00012 + 3 D-Mannose (R12479, EC 3.2.1.113). Catalysed by mannosyl-oligosaccharide alpha-1,2-mannosidase: alpha-Man-Ia (116346369), 116348779, 116349525.
- (GlcNAc)2 (Man)5 (Asn)1 => (GlcNAc)3 (Man)5 (Asn)1. UDP-N-acetyl-D-glucosamine + G00012 <=> UDP + G00013 (R05983, EC 2.4.1.101). Catalysed by alpha-1,3-mannosyl-glycoprotein beta-1,2-N-acetylglucosaminyltransferase: 116351915.
- (GlcNAc)3 (Man)5 (Asn)1 => (GlcNAc)3 (Man)3 (Asn)1. G00013 + 2 H2O <=> G00014 + 2 alpha-D-Mannose (R05984, EC 3.2.1.114). Catalysed by alpha-mannosidase II: alpha-Man-IIa (116349279).
- (GlcNAc)3 (Man)3 (Asn)1 => (GlcNAc)4 (Man)3 (Asn)1. UDP-N-acetyl-D-glucosamine + G00014 <=> UDP + G00015 (R05985, EC 2.4.1.143). Catalysed by alpha-1,6-mannosyl-glycoprotein beta-1,2-N-acetylglucosaminyltransferase: 116341843, 116341969, 116341970.
- (GlcNAc)4 (Man)3 (Asn)1 => Core fucose. GDP-L-fucose + G00015 <=> GDP + Core fucose (R05988, EC 2.4.1.68). Catalysed by glycoprotein 6-alpha-L-fucosyltransferase: FucT6 (116344635).
- (GlcNAc)4 (Man)3 (Xyl)1 (Asn)1 => (GlcNAc)4 (LFuc)1 (Man)3 (Xyl)1 (Asn)1. GDP-L-fucose + G00179 <=> GDP + G13056 (R09318, EC 2.4.1.214). Catalysed by glycoprotein 3-alpha-L-fucosyltransferase: 116338840, 116346121, 116341884, FucTA (116342793), 116351383.
- (GlcNAc)3 (Man)3 (Asn)1 => (GlcNAc)3 (LFuc)1 (Man)3 (Asn)1. GDP-L-fucose + G00014 <=> GDP + G10770 (R09319, EC 2.4.1.68). Catalysed by glycoprotein 6-alpha-L-fucosyltransferase: FucT6.
- (GlcNAc)3 (LFuc)1 (Man)3 (Asn)1 => (GlcNAc)3 (LFuc)2 (Man)3. GDP-L-fucose + G10770 <=> GDP + G05477 (R11318, EC 2.4.1.214). Catalysed by glycoprotein 3-alpha-L-fucosyltransferase: 116338840, 116346121, 116341884, FucTA, 116351383.
- (GlcNAc)3 (LFuc)2 (Man)3 => (GlcNAc)2 (LFuc)2 (Man)3 (Asn)1. G05477 + H2O <=> G10920 + N-Acetyl-D-glucosamine (R11317, EC 3.2.1.52). Catalysed by beta-hexosaminidase Fdl: 116337360.
- UDP-N-acetyl-D-glucosamine + N-Acetyl-D-glucosaminyldiphosphodolichol <=> UDP + N,N'-Chitobiosyldiphosphodolichol (R05970, EC 2.4.1.141). Catalysed by beta-1,4-N-acetylglucosaminyltransferase: Alg13 (116338344); beta-1,4-N-acetylglucosaminyltransferase: Alg14 (116343568).
- GDP-D-mannose + N,N'-Chitobiosyldiphosphodolichol <=> GDP + G00003 (R05972, EC 2.4.1.142). Catalysed by beta-1,4-mannosyltransferase: Alg1 (116342341).
- GDP-D-mannose + G00003 <=> GDP + G00004 (R05973, EC 2.4.1.132). Catalysed by alpha-1,3/alpha-1,6-mannosyltransferase: Alg2 (116347693).
- UDP-N-acetyl-D-glucosamine + G00015 <=> UDP + G00020 (R05987, EC 2.4.1.145). Catalysed by alpha-1,3-mannosylglycoprotein beta-1,4-N-acetylglucosaminyltransferase A/B: Mgat4a (116345805).
- G00005 + GDP-D-mannose <=> G10526 + GDP (R06127, EC 2.4.1.131). Catalysed by alpha-1,2-mannosyltransferase: Alg11 (116347600).
- G10526 + GDP-D-mannose <=> G00006 + GDP (R06128, EC 2.4.1.131). Catalysed by alpha-1,2-mannosyltransferase: Alg11.
- GDP-D-mannose + G00004 <=> GDP + G00005 (R06238, EC 2.4.1.257). Catalysed by alpha-1,3/alpha-1,6-mannosyltransferase: Alg2.
- Dolichyl phosphate D-mannose + G00006 <=> Dolichyl phosphate + G10595 (R06258, EC 2.4.1.258). Catalysed by alpha-1,3-mannosyltransferase: Alg3 (116346935).
- Dolichyl phosphate D-mannose + G10596 <=> Dolichyl phosphate + G10597 (R06260, EC 2.4.1.260). Catalysed by alpha-1,6-mannosyltransferase: Alg12 (116338790).
- Dolichyl phosphate D-mannose + G10597 <=> Dolichyl phosphate + G00007 (R06261, EC 2.4.1.261). Catalysed by alpha-1,2-mannosyltransferase: Alg9 (116339469).

Interactions and regulation (reference wiring, genes placed by orthology)
- Key: -> activation, -| inhibition, => induced expression, =| repressed expression, --- binding, -+- dissociation, ..> indirect effect, -/- lost interaction, ... state change.
- alpha-Man-Ib is linked to alpha-Man-Ia/116348779 [MAN1A_C]/116349525 [MAN1A_C] (relation type not given)
- alpha-Man-Ia/116348779 [MAN1A_C]/116349525 [MAN1A_C] is linked to 116351915 [MGAT1] (relation type not given)
- 116351915 [MGAT1] is linked to alpha-Man-IIa (relation type not given)
- alpha-Man-IIa is linked to 116341843 [MGAT2]/116341969 [MGAT2]/116341970 [MGAT2] (relation type not given)
- FucTA group (FucTA, 116338840 [glycoprotein 3-alpha-L-fucosyltransferase], 116346121 [glycoprotein 3-alpha-L-fucosyltransferase], 116341884 [glycoprotein 3-alpha-L-fucosyltransferase], 116351383 [glycoprotein 3-alpha-L-fucosyltransferase]) is linked to Hexo1 group (Hexo1, Hexo2, 116338012 [HEXA_B], 116350073 [HEXA_B]) (relation type not given)

Other genes on the map
- 116338012: beta-hexosaminidase subunit beta-like [K12373; EC 3.2.1.52]
- Hexo1 (116345937): chitooligosaccharidolytic beta-N-acetylglucosaminidase [K12373; EC 3.2.1.52]
- Hexo2 (116346356): chitooligosaccharidolytic beta-N-acetylglucosaminidase [K12373; EC 3.2.1.52]
- 116350073: chitooligosaccharidolytic beta-N-acetylglucosaminidase-like [K12373; EC 3.2.1.52]

Name of this pathway: Various types of N-glycan biosynthesis - Contarinia nasturtii (swede midge)
KEGG pathway cns00513
Class: Metabolism > Glycan biosynthesis and metabolism

Modules complete in this genome
- N-glycosylation by oligosaccharyltransferase (M00072)
